AGORA2 Faecalibacterium prausnitzii ERR1022327: Heme synthesis
Organism: Faecalibacterium prausnitzii ERR1022327
7 reactions and 1 gene.

1. Ferrochelatase, Cytosol
   Fe2+ + Protoporphyrin → 2 proton + Protoheme  (cytosol)
   MetaNetX MNXR70157

2. glutamate-1-semialdehyde aminotransferase, EC 5.4.3.8
   L-Glutamate 1-semialdehyde ⇌ 5-Amino-4-oxopentanoate  (cytosol)
   MetaNetX MNXR2422

3. Porphobilinogen Synthase, EC 4.2.1.24
   2 5-Amino-4-oxopentanoate → 2 Water + proton + Porphobilinogen  (cytosol)
   Rhea 24067; KEGG R00036; MetaNetX MNXR103095

4. Hydroxymethylbilane Synthase, EC 2.5.1.61, 4.3.1.8
   Water + 4 Porphobilinogen → Hydroxymethylbilane + 4 Ammonium  (cytosol)
   Rhea 13188; KEGG R00084; MetaNetX MNXR100658

5. Uroporphyrinogen-Iii Synthase, EC 4.2.1.75
   Hydroxymethylbilane → Water + Uroporphyrinogen III  (cytosol)
   KEGG R03165; MetaNetX MNXR105139

6. Uroporphyrinogen Decarboxylase (Uroporphyrinogen Iii), EC 4.1.1.37
   4 proton + Uroporphyrinogen III → 4 Carbon dioxide + Coproporphyrinogen III  (cytosol)
   KEGG R03197; MetaNetX MNXR105140

7. Coproporphyrinogen Oxidase (O2 Required), EC 1.3.3.3
   Coproporphyrinogen III + 2 proton + O2 → 2 Carbon dioxide + 2 Water + Protoporphyrinogen IX  (cytosol)
   Genes: ERR1022327.contigs.RAST.CDS.1827
   Rhea 18260; KEGG R03220; MetaNetX MNXR96880